A KEGG organism pathway
Organism: Candidatus Mycalebacterium zealandia (Prokaryotes > Bacteria > Thermodesulfobacteriota > Mycalebacterium)
Genes are placed on KEGG's reference pathway by orthology. The organism may not use every step.
Only part of this genome's gene assignments is listed here.

## Reactions
* 5,10-Methylenetetrahydrofolate <=> 5,10-Methenyltetrahydrofolate. 5,10-Methylenetetrahydrofolate + NADP+ <=> 5,10-Methenyltetrahydrofolate + NADPH (R01220, EC 1.5.1.5). Catalysed by methylenetetrahydrofolate dehydrogenase (NADP+) / methenyltetrahydrofolate cyclohydrolase: folD (GKS04_01175).
* 5,10-Methenyltetrahydrofolate <=> 10-Formyltetrahydrofolate. 5,10-Methenyltetrahydrofolate + H2O <=> 10-Formyltetrahydrofolate + H+ (R01655, EC 3.5.4.9). Catalysed by methylenetetrahydrofolate dehydrogenase (NADP+) / methenyltetrahydrofolate cyclohydrolase: folD.
* 5-Methyltetrahydrofolate <=> Tetrahydrofolate. 5-Methyltetrahydrofolate + L-Homocysteine <=> Tetrahydrofolate + L-Methionine (R00946, EC 2.1.1.13). Catalysed by 5-methyltetrahydrofolate--homocysteine methyltransferase: metH (GKS04_03455).
* Tetrahydrofolate <=> 5,10-Methylenetetrahydrofolate. [Protein]-S8-aminomethyldihydrolipoyllysine + Tetrahydrofolate <=> Dihydrolipoylprotein + 5,10-Methylenetetrahydrofolate + Ammonia (R04125, EC 2.1.2.10). Catalysed by glycine cleavage system T protein (aminomethyltransferase): gcvT (GKS04_02130).
* 5,10-Methylenetetrahydrofolate => 5-Methyltetrahydrofolate. 5-Methyltetrahydrofolate + NAD+ <=> 5,10-Methylenetetrahydrofolate + NADH + H+ (R07168, EC 1.5.1.54). Catalysed by methylenetetrahydrofolate reductase (NADH): metF (GKS04_05080).
* 5,10-Methenyltetrahydrofolate => Folinic acid. Folinic acid <=> 5,10-Methenyltetrahydrofolate + H2O (R02300, EC 2.1.2.10). Catalysed by glycine cleavage system T protein (aminomethyltransferase): gcvT.
* 10-Formyltetrahydrofolate <=> Tetrahydrofolate. 10-Formyltetrahydrofolate + 1-(5'-Phosphoribosyl)-5-amino-4-imidazolecarboxamide <=> Tetrahydrofolate + 1-(5'-Phosphoribosyl)-5-formamido-4-imidazolecarboxamide (R04560, EC 2.1.2.3). Catalysed by phosphoribosylaminoimidazolecarboxamide formyltransferase / IMP cyclohydrolase: purH (GKS04_01150).

## Other genes on the map
* gcvP (GKS04_02140): glycine cleavage system P protein (glycine dehydrogenase) [K00281; EC 1.4.4.2]
* lpdA (GKS04_03415): dihydrolipoyl dehydrogenase [K00382; EC 1.8.1.4]
* gcvH (GKS04_02135): glycine cleavage system H protein [K02437]

This pathway is One carbon pool by folate - Candidatus Mycalebacterium zealandia.
KEGG pathway mzl00670
Class: Metabolism > Metabolism of cofactors and vitamins

## Modules complete in this genome
* Glycine cleavage system (M00621)
